Clusters of the STRING functional association network
Organism: Physcomitrium patens

Mixed, incl. X-domain of DnaJ-containing, and Late embryogenesis abundant protein, SMP subgroup: PHYPA_029809, PHYPA_029070, PHYPA_028114, PHYPA_028122, PHYPA_023855, PHYPA_015630, PHYPA_012635, PHYPA_008311, PHYPA_005716, PHYPA_002340, PHYPA_025080, PHYPA_016593, PHYPA_012347
Mixed, incl. Late embryogenesis abundant protein, SMP subgroup, and AWPM-19-like: PHYPA_029809, PHYPA_023855, PHYPA_008311, PHYPA_025080, PHYPA_016593, PHYPA_012347
X-domain of DnaJ-containing, and Activation of the pre-replicative complex: PHYPA_029038, PHYPA_025357, PHYPA_019495, PHYPA_015604, PHYPA_004689, PHYPA_026692
Mixed, incl. Strictosidine synthase activity, and De novo CTP biosynthetic process: PHYPA_030768, PHYPA_030044, PHYPA_030567, PHYPA_028627, PHYPA_028664, PHYPA_029207, PHYPA_027861, PHYPA_026623, PHYPA_025162, PHYPA_021914, PHYPA_020793, PHYPA_019600, PHYPA_017548, EFTS, PHYPA_016363, PHYPA_014944, PHYPA_014006, PHYPA_014177, PHYPA_014348, PHYPA_011392, PHYPA_005595, PHYPA_006601, PHYPA_006878, PHYPA_005219, PHYPA_002140, PHYPA_002621, PHYPA_002803, PHYPA_003020, PHYPA_003031, PHYPA_000563, PHYPA_000590, PHYPA_001581, PHYPA_001194, PHYPA_018452, PHYPA_005133, PHYPA_019262, PHYPA_016584, PHYPA_031096, PHYPA_022819, PHYPA_012280, PHYPA_012716, PHYPA_007619
Mixed, incl. Kelch repeat type 2, and Water Stress and Hypersensitive response: PHYPA_028068, PHYPA_024751, PHYPA_024740, PHYPA_020521, PHYPA_027086
Mixed, incl. Strictosidine synthase activity, and De novo CTP biosynthetic process: PHYPA_030768, PHYPA_030044, PHYPA_030567, PHYPA_028627, PHYPA_027861, PHYPA_026623, PHYPA_025162, PHYPA_021914, PHYPA_020793, PHYPA_019600, PHYPA_017548, EFTS, PHYPA_016363, PHYPA_014944, PHYPA_014006, PHYPA_014177, PHYPA_014348, PHYPA_011392, PHYPA_005595, PHYPA_006601, PHYPA_006878, PHYPA_005219, PHYPA_002140, PHYPA_002621, PHYPA_002803, PHYPA_003020, PHYPA_003031, PHYPA_000590, PHYPA_001581, PHYPA_019262, PHYPA_016584, PHYPA_031096, PHYPA_022819, PHYPA_012280, PHYPA_012716, PHYPA_007619
Mixed, incl. Anaerobic respiration, and Uncharacterized membrane protein At1g16860-like: PHYPA_027770, PHYPA_019802, PHYPA_017630, PHYPA_016695, PHYPA_014870, PHYPA_010172, PHYPA_008590, PHYPA_006276, PHYPA_020624, PHYPA_000549
Mixed, incl. Oleosin, and L-phenylalanine catabolic process: PHYPA_019802, PHYPA_017630, PHYPA_010172, PHYPA_008590, PHYPA_000549
Anaerobic respiration, and Uncharacterized membrane protein At1g16860-like: PHYPA_027770, PHYPA_016695, PHYPA_014870, PHYPA_006276, PHYPA_020624
Mixed, incl. Strictosidine synthase activity, and De novo CTP biosynthetic process: PHYPA_030768, PHYPA_030567, PHYPA_028627, PHYPA_027861, PHYPA_026623, PHYPA_021914, PHYPA_019600, PHYPA_017548, EFTS, PHYPA_016363, PHYPA_014944, PHYPA_014348, PHYPA_011392, PHYPA_005595, PHYPA_006601, PHYPA_006878, PHYPA_005219, PHYPA_002140, PHYPA_002621, PHYPA_002803, PHYPA_003020, PHYPA_003031, PHYPA_000590, PHYPA_001581, PHYPA_019262, PHYPA_016584, PHYPA_031096, PHYPA_022819, PHYPA_012280, PHYPA_007619
Oil body-associated protein-like, and Bax inhibitor 1-related: PHYPA_019708, PHYPA_018511, PHYPA_004477, PHYPA_016232, PHYPA_012153, PHYPA_006899, PHYPA_008747, PHYPA_029564
Mixed, incl. B3 domain-containing transcription factor LEC2-like, and Alternative oxidase activity: PHYPA_026912, PHYPA_025828, PHYPA_026311, PHYPA_022779, PHYPA_023231, PHYPA_022178, PHYPA_021011, PHYPA_019775, PHYPA_016799, PHYPA_017313, PHYPA_015896, PHYPA_015942, PHYPA_014540, PHYPA_014998, PHYPA_013732, PHYPA_012956, PHYPA_012975, PHYPA_011918, PHYPA_010581, PHYPA_009537, PHYPA_007672, PHYPA_006572, PHYPA_002274, PHYPA_002547, PHYPA_002596, PHYPA_000234, PHYPA_001209, PHYPA_001211, PHYPA_001677, PHYPA_001951, PpCPS/KS, PHYPA_021286, PHYPA_020495, PHYPA_030812, PHYPA_028730, PHYPA_010337, PHYPA_007800, ppabcb16, Ppena2, PHYPA_009004, PpABI3C, PpABI3A, PpGLP2
Mixed, incl. B3 domain-containing transcription factor LEC2-like, and Alternative oxidase activity: PHYPA_026912, PHYPA_025828, PHYPA_022779, PHYPA_023231, PHYPA_022178, PHYPA_021011, PHYPA_019775, PHYPA_017313, PHYPA_015896, PHYPA_014540, PHYPA_014998, PHYPA_013732, PHYPA_012956, PHYPA_011918, PHYPA_010581, PHYPA_007672, PHYPA_006572, PHYPA_002274, PHYPA_002547, PHYPA_002596, PHYPA_000234, PHYPA_001209, PHYPA_001211, PHYPA_001677, PHYPA_001951, PpCPS/KS, PHYPA_021286, PHYPA_020495, PHYPA_030812, PHYPA_010337, PHYPA_007800, ppabcb16, Ppena2, PHYPA_009004, PpABI3C, PpABI3A, PpGLP2
Mixed, incl. B3 domain-containing transcription factor LEC2-like, and BURP domain: PHYPA_026912, PHYPA_022779, PHYPA_022178, PHYPA_021011, PHYPA_019775, PHYPA_017313, PHYPA_015896, PHYPA_014540, PHYPA_014998, PHYPA_012956, PHYPA_011918, PHYPA_010581, PHYPA_006572, PHYPA_002274, PHYPA_000234, PHYPA_001209, PHYPA_001211, PHYPA_001677, PHYPA_001951, PpCPS/KS, PHYPA_021286, PHYPA_010337, PHYPA_007800, ppabcb16, Ppena2, PHYPA_009004, PpABI3C, PpABI3A, PpGLP2
Mixed, incl. De novo CTP biosynthetic process, and mRNA pseudouridine synthesis: PHYPA_030567, PHYPA_028627, PHYPA_027861, PHYPA_026623, PHYPA_021914, PHYPA_017548, EFTS, PHYPA_016363, PHYPA_014348, PHYPA_011392, PHYPA_005595, PHYPA_006601, PHYPA_006878, PHYPA_005219, PHYPA_002140, PHYPA_002621, PHYPA_003020, PHYPA_003031, PHYPA_001581, PHYPA_019262, PHYPA_016584, PHYPA_031096, PHYPA_022819, PHYPA_012280
Mixed, incl. B3 domain-containing transcription factor LEC2-like, and BURP domain: PHYPA_026912, PHYPA_022779, PHYPA_022178, PHYPA_021011, PHYPA_015896, PHYPA_014998, PHYPA_011918, PHYPA_006572, PHYPA_002274, PHYPA_000234, PHYPA_001209, PHYPA_001211, PHYPA_001677, PHYPA_001951, PpCPS/KS, PHYPA_021286, PHYPA_010337, PHYPA_007800, ppabcb16, Ppena2, PHYPA_009004, PpABI3C, PpABI3A, PpGLP2
Mixed, incl. BURP domain, and Small hydrophilic plant seed protein: PHYPA_026912, PHYPA_022779, PHYPA_022178, PHYPA_021011, PHYPA_015896, PHYPA_014998, PHYPA_011918, PHYPA_006572, PHYPA_002274, PHYPA_000234, PHYPA_001209, PHYPA_001211, PHYPA_001677, PHYPA_001951, PHYPA_021286, PHYPA_010337, PHYPA_007800, PHYPA_009004
Mixed, incl. Mitochondria-nucleus signaling pathway, and B3 domain-containing transcription factor LEC2-like: PHYPA_022779, PHYPA_022178, PHYPA_014998, PHYPA_002274, PHYPA_000234, PHYPA_001209, PHYPA_001211, PHYPA_001677, PHYPA_001951, PHYPA_007800, PHYPA_009004
Mitochondria-nucleus signaling pathway, and B3 domain-containing transcription factor LEC2-like: PHYPA_002274, PHYPA_001211, PHYPA_001677, PHYPA_007800, PHYPA_009004
Mixed, incl. De novo CTP biosynthetic process, and Glutamine amidotransferase domain containing protein ChyE-like: PHYPA_028627, PHYPA_027861, PHYPA_026623, PHYPA_021914, PHYPA_017548, EFTS, PHYPA_006601, PHYPA_005219, PHYPA_002140, PHYPA_002621, PHYPA_001581, PHYPA_019262, PHYPA_022819, PHYPA_012280
Mixed, incl. Small hydrophilic plant seed protein, and Regulation of nucleocytoplasmic transport: PHYPA_026912, PHYPA_015896, PHYPA_011918, PHYPA_006572, PHYPA_021286, PHYPA_010337
Mixed, incl. De novo CTP biosynthetic process, and RRF superfamily: PHYPA_027861, PHYPA_026623, EFTS, PHYPA_002140, PHYPA_002621, PHYPA_022819
Mixed, incl. Terpene cyclases, class 1, plant, and P-type ATPase, subfamily IID: PpCPS/KS, ppabcb16, Ppena2, PpABI3C, PpABI3A, PpGLP2
Oxidative phosphorylation uncoupler activity, and Alternative oxidase activity: PHYPA_013732, PHYPA_007672, PHYPA_002596, PHYPA_020495, PHYPA_030812
Mixed, incl. Cytoskeleton-dependent cytokinesis, and ProlycopenC2 and GRAM domain-containing protein At1g03370/At5g50170-like: PHYPA_030726, PHYPA_030725, PHYPA_028551, PHYPA_028587, PHYPA_027828, PHYPA_028023, PHYPA_026509, PHYPA_026425, PHYPA_021537, PHYPA_021633, PHYPA_022286, PHYPA_022464, PHYPA_020711, PHYPA_020712, PHYPA_021019, PHYPA_019125, PHYPA_019549, PHYPA_019013, PHYPA_017732, PHYPA_014693, PHYPA_015049, PHYPA_013527, PHYPA_013922, PHYPA_014120, PHYPA_014145, PHYPA_012585, PHYPA_013010, PHYPA_011902, PHYPA_010200, PHYPA_008693, PHYPA_009100, PHYPA_008062, PHYPA_005808, PHYPA_006093, PHYPA_004956, PHYPA_005139, PHYPA_002560, PHYPA_001015, PHYPA_001285, PHYPA_026924, cesA5, PHYPA_018761, cslD8, cslD3, cslD4, PHYPA_019445, PHYPA_021025, cesA10, PHYPA_031019, cslD1, CHUP1C, CesA4, CesA7
Mixed, incl. Cytoskeleton-dependent cytokinesis, and ProlycopenC2 and GRAM domain-containing protein At1g03370/At5g50170-like: PHYPA_030726, PHYPA_030725, PHYPA_028551, PHYPA_027828, PHYPA_028023, PHYPA_026509, PHYPA_026425, PHYPA_021537, PHYPA_021633, PHYPA_022286, PHYPA_022464, PHYPA_020711, PHYPA_020712, PHYPA_021019, PHYPA_019125, PHYPA_019549, PHYPA_019013, PHYPA_014693, PHYPA_015049, PHYPA_013527, PHYPA_013922, PHYPA_014120, PHYPA_014145, PHYPA_012585, PHYPA_013010, PHYPA_011902, PHYPA_010200, PHYPA_009100, PHYPA_005808, PHYPA_006093, PHYPA_004956, PHYPA_005139, PHYPA_001015, PHYPA_001285, cesA5, PHYPA_018761, cslD8, cslD4, PHYPA_019445, PHYPA_021025, cesA10, PHYPA_031019, cslD1, CHUP1C, CesA4, CesA7
Mixed, incl. Cytoskeleton-dependent cytokinesis, and ProlycopenC2 and GRAM domain-containing protein At1g03370/At5g50170-like: PHYPA_030726, PHYPA_030725, PHYPA_028551, PHYPA_028023, PHYPA_026509, PHYPA_026425, PHYPA_021633, PHYPA_020711, PHYPA_021019, PHYPA_019125, PHYPA_019549, PHYPA_019013, PHYPA_015049, PHYPA_013527, PHYPA_013922, PHYPA_014120, PHYPA_014145, PHYPA_012585, PHYPA_013010, PHYPA_011902, PHYPA_010200, PHYPA_009100, PHYPA_005808, PHYPA_006093, PHYPA_004956, PHYPA_005139, PHYPA_001015, PHYPA_001285, cesA5, PHYPA_018761, cslD8, cslD4, PHYPA_019445, PHYPA_021025, cesA10, PHYPA_031019, cslD1, CHUP1C, CesA4, CesA7
Mixed, incl. Cytoskeleton-dependent cytokinesis, and Class III homeodomain-leucine zipper family: PHYPA_030726, PHYPA_030725, PHYPA_028551, PHYPA_028023, PHYPA_026509, PHYPA_026425, PHYPA_021633, PHYPA_020711, PHYPA_021019, PHYPA_019549, PHYPA_019013, PHYPA_015049, PHYPA_013922, PHYPA_014120, PHYPA_014145, PHYPA_012585, PHYPA_013010, PHYPA_011902, PHYPA_010200, PHYPA_009100, PHYPA_005808, PHYPA_005139, PHYPA_001015, PHYPA_001285, cesA5, PHYPA_018761, cslD4, PHYPA_021025, cesA10, PHYPA_031019, cslD1, CesA4, CesA7
Mixed, incl. Cellulose synthase activity, and Class III homeodomain-leucine zipper family: PHYPA_030726, PHYPA_030725, PHYPA_028551, PHYPA_028023, PHYPA_026425, PHYPA_021633, PHYPA_020711, PHYPA_021019, PHYPA_019549, PHYPA_015049, PHYPA_013922, PHYPA_014145, PHYPA_012585, PHYPA_013010, PHYPA_011902, PHYPA_010200, PHYPA_009100, PHYPA_005808, PHYPA_005139, PHYPA_001015, PHYPA_001285, cesA5, PHYPA_018761, cslD4, PHYPA_021025, cesA10, CesA4, CesA7
Mixed, incl. Cellulose biosynthesis, and ProlycopenC2 and GRAM domain-containing protein At1g03370/At5g50170-like: PHYPA_030725, PHYPA_028551, PHYPA_028023, PHYPA_021633, PHYPA_020711, PHYPA_019549, PHYPA_015049, PHYPA_013922, PHYPA_014145, PHYPA_013010, PHYPA_010200, PHYPA_005808, PHYPA_005139, PHYPA_001015, PHYPA_001285, cesA5, PHYPA_018761, PHYPA_021025, cesA10, CesA4, CesA7
Mixed, incl. Cellulose biosynthesis, and ETO1-like: PHYPA_030725, PHYPA_028551, PHYPA_028023, PHYPA_021633, PHYPA_020711, PHYPA_015049, PHYPA_013922, PHYPA_013010, PHYPA_010200, PHYPA_005808, PHYPA_005139, cesA5, PHYPA_018761, cesA10, CesA4, CesA7
Mixed, incl. Cellulose biosynthesis, and ETO1-like: PHYPA_028551, PHYPA_021633, PHYPA_020711, PHYPA_013010, PHYPA_010200, PHYPA_005139, cesA5, CesA4
Mixed, incl. Cellulose biosynthesis, and ETO1-like: PHYPA_030725, PHYPA_028023, PHYPA_015049, PHYPA_013922, PHYPA_005808, cesA10, CesA7
Mixed, incl. MEKHLA domain, and Glycosyl transferase family group 2: PHYPA_030726, PHYPA_026425, PHYPA_021019, PHYPA_012585, PHYPA_011902, PHYPA_009100, cslD4
Glutamine amidotransferase domain containing protein ChyE-like, and GMP biosynthesis: PHYPA_006601, PHYPA_005219, PHYPA_001581, PHYPA_019262, PHYPA_012280
Mixed, incl. Sesquiterpene metabolic process, and Homeobox-leucine zipper protein GLABRA2/ANL2/PDF2/ATML1-like: PHYPA_030779, PHYPA_030294, PHYPA_029876, PHYPA_025943, PHYPA_022865, PHYPA_022200, PHYPA_022232, PHYPA_021356, PHYPA_020091, PHYPA_017825, PHYPA_018593, PHYPA_018588, PHYPA_016945, PHYPA_013720, PHYPA_008108, PHYPA_006324, PHYPA_006538, PHYPA_004064, PHYPA_001098, CHUP1B, PHYPA_008496, CesA8, PHYPA_002508, PHYPA_022201, HB10
Mixed, incl. Sesquiterpene metabolic process, and Homeobox-leucine zipper protein GLABRA2/ANL2/PDF2/ATML1-like: PHYPA_030779, PHYPA_030294, PHYPA_029876, PHYPA_025943, PHYPA_022865, PHYPA_021356, PHYPA_020091, PHYPA_017825, PHYPA_018593, PHYPA_018588, PHYPA_013720, PHYPA_008108, PHYPA_006324, PHYPA_006538, PHYPA_001098, PHYPA_008496, CesA8, PHYPA_002508, PHYPA_022201, HB10
Mixed, incl. Sulfotransferase domain, and Sesquiterpene metabolic process: PHYPA_030779, PHYPA_030294, PHYPA_029876, PHYPA_025943, PHYPA_022865, PHYPA_017825, PHYPA_018593, PHYPA_018588, PHYPA_008108, PHYPA_006324, PHYPA_008496, PHYPA_002508, PHYPA_022201
Mixed, incl. Sulfotransferase domain, and Domain of unknown function (DUF3598): PHYPA_030779, PHYPA_030294, PHYPA_022865, PHYPA_008496, PHYPA_022201
Mixed, incl. Sulfotransferase domain, and MEKHLA domain: PHYPA_021356, PHYPA_020091, PHYPA_006538, PHYPA_001098, HB10
